Carbohydrate metabolism > oxidative pentose phosphate pathway > non-oxidative phase > transaldolase
Triticum aestivum, MapMan bin assignment (PLAZA 5.0)

Identifier: 3.9.2.4
Parent bin: Carbohydrate metabolism > oxidative pentose phosphate pathway > non-oxidative phase

Genes assigned to this bin (3):
- LOC123063182 (transaldolase)
- LOC123072083 (transaldolase)
- LOC123080370 (transaldolase)
